Organism: Canis familiaris

Inferred computationally, by protein orthology, from the curated human pathway; names of forms and residue numbers follow that pathway's proteins.

Steps (the source gives no order):

Reaction 1: Cleavage of Intronless Pre-mRNA at 3'-end
Reaction: intronless pre-mRNA cleavage complex → upstream mRNA fragment:CPSF:PAP:PABPN1 complex + CF II + downstream intronless mRNA fragment + CF I + CSTF heterotrimer
Location: nucleoplasm
Where:
  intronless pre-mRNA cleavage complex = complex of Ghost homologue of PABPN1, CstF:CPSF:capped intronless pre-mRNA:CBC complex, CF II, CF I, PAPOLA
  CstF:CPSF:capped intronless pre-mRNA:CBC complex = complex of CPSF:capped intronless pre-mRNA:CBC complex, CSTF heterotrimer
  CPSF:capped intronless pre-mRNA:CBC complex = complex of capped intronless pre-mRNA:CBC complex, CPSF
  capped intronless pre-mRNA:CBC complex = complex of Capped intronless pre-mRNA, A0A8I3PC57, NCBP1
  CPSF = complex of SYMPK, CPSF1, FIP1L1, WDR33, CPSF2, CPSF4, CPSF3
  CSTF heterotrimer = complex of CSTF2,CSTF2T, CSTF3, CSTF1
  CSTF2,CSTF2T = any of CSTF2, CSTF2T
  CF II = complex of CLP1, PCF11
  CF I = complex of CPSF6-2, CPSF6-1, CPSF7, NUDT21
  upstream mRNA fragment:CPSF:PAP:PABPN1 complex = complex of upstream intronless mRNA fragment, Ghost homologue of PABPN1, A0A8I3PC57, NCBP1, PAPOLA, CPSF
PMID: 10371034

Reaction 2: Cleavage of the 3'-end of the Histone Pre-mRNA
Reaction: Capped Intronless Histone pre-mRNA:CBC:ZFP100 Complex → U7 snRNP:ZNF473 + Mature intronless transcript derived Histone pre-mRNA:CBC complex
Location: nucleoplasm
Where:
  Capped Intronless Histone pre-mRNA:CBC:ZFP100 Complex = complex of Capped Intronless Histone pre-mRNA:CBC complex, U7 snRNP:ZNF473
  Capped Intronless Histone pre-mRNA:CBC complex = complex of Cap Binding Complex (CBC), Intronless Histone pre-mRNA
  Cap Binding Complex (CBC) = complex of A0A8I3PC57, NCBP1
  U7 snRNP:ZNF473 = complex of ZNF473, U7 snRNP-specific Sm core complex
  U7 snRNP-specific Sm core complex = complex of SNRPB, SNRPD3, U7 snRNA, LOC111098242, LSM10, LSM11, A0A8I3P431, A0A8I3MN89
  Mature intronless transcript derived Histone pre-mRNA:CBC complex = complex of Cap Binding Complex (CBC), Mature Intronless transcript derived Histone mRNA
PMID: 8479907
Follows, from another pathway: Recruitment of U7 snRNP:ZFP100 complex to the Histone Pre-mRNA
Leads on, in another pathway, to: Docking of Mature Histone mRNA complex:TAP at the NPC

Reaction 3: Cleavage of the 3'-end of Replication Dependent Histone Pre-mRNA
Reaction: Capped Intronless Histone pre-mRNA:CBP80:CBP20:SLBP:ZFP100 Complex → Mature Intronless transcript derived Histone mRNA:SLBP:CBP80:CBP20 + U7 snRNP:ZNF473
Location: nucleoplasm
Where:
  Capped Intronless Histone pre-mRNA:CBP80:CBP20:SLBP:ZFP100 Complex = complex of U7 snRNP:ZNF473, Capped Intronless Histone pre-mRNA:CBP80:CBP20:SLBP
  Capped Intronless Histone pre-mRNA:CBP80:CBP20:SLBP = complex of Capped Intronless Histone pre-mRNA:CBC complex, SLBP
  Mature Intronless transcript derived Histone mRNA:SLBP:CBP80:CBP20 = complex of A0A8I3PC57, SLBP, Mature Intronless transcript derived Histone mRNA, NCBP1
PMID: 8479907
Follows, from another pathway: Recruitment of U7 snRNP:ZFP100 complex to the SLBP Bound Pre-mRNA
Leads on, in another pathway, to: Docking of Mature Replication Dependent Histone mRNA with the NPC

Participating genes (28): A0A8I3MN89, A0A8I3P431, A0A8I3PC57, CLP1, CPSF1, CPSF2, CPSF3, CPSF4, CPSF6, CPSF7, CSTF1, CSTF2, CSTF2T, CSTF3, FIP1L1, LOC111098242, LSM10, LSM11, NCBP1, NUDT21, PAPOLA, PCF11, SLBP, SNRPB, SNRPD3, SYMPK, WDR33, ZNF473

These steps make up the pathway: RNA Polymerase II Transcription Termination
Reactome R-CFA-73856; GO: termination of RNA polymerase II transcription (GO:0006369)

Parent pathway: RNA Polymerase II Transcription